One subsystem of AGORA2 Collinsella aerofaciens ERR2230140, a genome-scale metabolic model of Collinsella aerofaciens ERR2230140, version 2.01: 18 reactions and 1 gene.

1. Chorismate pyruvate lyase, EC 4.1.3.40
   chorismate → 4-hydroxybenzoate + Pyruvate  (cytosol)

2. Hydroxybenzoate octaprenyltransferase, EC 2.5.1.39
   4-hydroxybenzoate + all-trans-Octaprenyl diphosphate → 3-Octaprenyl-4-hydroxybenzoate + Diphosphate  (cytosol)

3. Octaprenyl-hydroxybenzoate decarboxylase, EC 4.1.1.-
   3-Octaprenyl-4-hydroxybenzoate + proton → 2-Octaprenylphenol + Carbon dioxide  (cytosol)
   Genes: ERR2230140.contigs.RAST.CDS.931

4. 2-Octaprenylphenol hydroxylase (anaerobic)
   2-Octaprenylphenol + 2 ATP + 3 Water + Nicotinamide adenine dinucleotide → 2-Octaprenyl-6-hydroxyphenol + 2 ADP + 3 proton + Nicotinamide adenine dinucleotide - reduced + 2 hydrogenphosphate  (cytosol)

5. 2-octaprenyl-6-hydroxyphenol methylase, EC 2.1.1.222, 2.1.1.64
   2-Octaprenyl-6-hydroxyphenol + S-Adenosyl-L-methionine → 2-Octaprenyl-6-methoxyphenol + S-Adenosyl-L-homocysteine + proton  (cytosol)

6. 2-octaprenyl-6-methoxyphenol hydroxylase (anaerobic), EC 1.14.13.-
   2-Octaprenyl-6-methoxyphenol + 2 ATP + 3 Water + Nicotinamide adenine dinucleotide → 2-Octaprenyl-6-methoxy-1,4-benzoquinol + 2 ADP + 3 proton + Nicotinamide adenine dinucleotide - reduced + 2 hydrogenphosphate  (cytosol)

7. 2-Octaprenyl-6-methoxy-benzoquinol methylase, EC 2.1.1.201
   2-Octaprenyl-6-methoxy-1,4-benzoquinol + S-Adenosyl-L-methionine → 2-Octaprenyl-3-methyl-6-methoxy- 1,4-benzoquinol + S-Adenosyl-L-homocysteine + proton  (cytosol)

8. 2-Octaprenyl-3-methyl-6-methoxy-1,4-benzoquinol hydroxylase (anaerobic), EC 1.14.13.-
   2-Octaprenyl-3-methyl-6-methoxy- 1,4-benzoquinol + 2 ATP + 3 Water + Nicotinamide adenine dinucleotide → 2-Octaprenyl-3-methyl-5-hydroxy-6-methoxy-1,4-benzoquinol + 2 ADP + 3 proton + Nicotinamide adenine dinucleotide - reduced + 2 hydrogenphosphate  (cytosol)

9. 3-Dimethylubiquinonol 3-methyltransferase, EC 2.1.1.64
   2-Octaprenyl-3-methyl-5-hydroxy-6-methoxy-1,4-benzoquinol + S-Adenosyl-L-methionine → S-Adenosyl-L-homocysteine + proton + Ubiquinol-8  (cytosol)

10. S-adenosylmethione:2-demthylmenaquinone methyltransferase (menaquinone 7), reversed, EC 2.1.1.163
   S-Adenosyl-L-homocysteine + proton + Menaquinone 7 → 2-Demethylmenaquinone 7 + S-Adenosyl-L-methionine  (cytosol)

11. 1,4-dihydroxy-2-naphthoate polyprenyltransferase, EC 2.5.1.74
   2-Demethylmenaquinone 7 + Carbon dioxide + Nicotinamide adenine dinucleotide - reduced + Diphosphate → 1,4-Dihydroxy-2-naphthoate + all-trans-Heptaprenyl diphosphate + Nicotinamide adenine dinucleotide  (cytosol)

12. 1,4-dihydroxy-2-naphthoate octaprenyltransferase, EC 2.5.1.74
   1,4-Dihydroxy-2-naphthoate + proton + all-trans-Octaprenyl diphosphate → 2-Demethylmenaquinol 8 + Carbon dioxide + Diphosphate  (cytosol)

13. S-adenosylmethione:2-demthylmenaquinole methyltransferase (menaquinone 8), EC 2.1.1.163
   2-Demethylmenaquinol 8 + S-Adenosyl-L-methionine → S-Adenosyl-L-homocysteine + proton + Menaquinol 8  (cytosol)

14. 2 succinyl 6 hydroxy 2 4 cyclohexadiene 1 carboxylate synthase, EC 4.2.99.20, 2.2.1.9
   2-Oxoglutarate + proton + Isochorismate ⇌ 2-Succinyl-6-hydroxy-2,4-cyclohexadiene-1-carboxylate + Carbon dioxide + Pyruvate  (cytosol)

15. O-succinylbenzoate-CoA synthase, EC 4.2.1.-
   2-Succinyl-6-hydroxy-2,4-cyclohexadiene-1-carboxylate → Water + o-Succinylbenzoate  (cytosol)

16. o-succinylbenzoate-CoA ligase, EC 6.2.1.26
   ATP + Coenzyme A + o-Succinylbenzoate → AMP + Diphosphate + O-Succinylbenzoyl-CoA  (cytosol)

17. naphthoate synthase, EC 4.1.3.36
   O-Succinylbenzoyl-CoA → Coenzyme A + 1,4-Dihydroxy-2-naphthoate  (cytosol)

18. isochorismate synthase, EC 5.4.99.6
   chorismate ⇌ Isochorismate  (cytosol)

Subsystem: Ubiquinone and other terpenoid-quinone biosynthesis